Organism: Actinomyces respiraculi. Proteins placed by automatic annotation (unreviewed entries).

Sub-pathway: protein N(6)-(lipoyl)lysine from octanoyl-[acyl-carrier-protein]
Step 1 of 2: lipoyl(octanoyl) transferase (EC 2.3.1.181). Genes: lipB (ID810_05710, A0A7T0PXC2)
  octanoyl-[ACP] + L-lysyl-[protein] = N(6)-octanoyl-L-lysyl-[protein] + holo-[ACP] + H(+) [RHEA:17665]
Step 2 of 2: lipoyl synthase (EC 2.8.1.8). Genes: lipA (ID810_05705, A0A7T0LM90)
  [[Fe-S] cluster scaffold protein carrying a second [4Fe-4S](2+) cluster] + N(6)-octanoyl-L-lysyl-[protein] + 2 oxidized [2Fe-2S]-[ferredoxin] + 2 S-adenosyl-L-methionine + 4 H(+) = [[Fe-S] cluster scaffold protein] + N(6)-[(R)-dihydrolipoyl]-L-lysyl-[protein] + 4 Fe(3+) + 2 hydrogen sulfide + 2 5'-deoxyadenosine + 2 L-methionine + 2 reduced [2Fe-2S]-[ferredoxin] [RHEA:16585]

Pathway: protein lipoylation via endogenous pathway (protein modification) in Actinomyces respiraculi.
